Pathway: Quorum sensing - Streptomyces scabiei
KEGG pathway scb02024
Organism: Streptomyces scabiei (Prokaryotes > Bacteria > Actinomycetota > Streptomyces)
Projected from a reference pathway through KEGG orthologs, so not all of it need apply to this organism.
Class: Cellular Processes > Cellular community - prokaryotes

Quorum sensing (QS) is a regulatory system that allows bacteria to share information about cell density and adjust gene expression accordingly. All QS bacteria produce and release chemical signal molecules called autoinducers (AIs) that increase in concentration as a function of cell density. The most commonly studied AIs belong to one of the following three categories: acylated homoserine lactones, also referred to as AI-1, used by Gram-negative bacteria; peptide signals, used by Gram-positive bacteria; and AI-2, used by both Gram-negative and Gram-positive bacteria. QS can be divided into at least 4 steps: production of AIs by the bacterial cell; release of AIs, either actively or passively, into the surrounding environment; recognition of AIs by specific receptors; and leading to changes in gene regulation once they exceed a threshold concentration. The processes controlled by QS include virulence, competence, conjugation, antibiotic production, motility, sporulation, and biofilm formation.

Genes:
trpE3 (SCAB_68451): putative anthranilate synthase component I [K01657; EC 4.1.3.27]
SCAB_12021: putative aldolase [K01626; EC 2.5.1.54]
aroH (SCAB_67661): putative 3-deoxy-7-phosphoheptulonate synthase [K01626; EC 2.5.1.54]
SCAB_1981: putative aldolase [K01626; EC 2.5.1.54]
SCAB_12041: putative isochorismatase [K20261; EC 3.3.2.15]
trpE (SCAB_67631): putative anthranilate synthase [K13063; EC 2.6.1.86]
SCAB_12051: putative chorismate-binding enzyme [K13063; EC 2.6.1.86]
SCAB_23991: putative turgor pressure regulator [K07667]
SCAB_39881: putative glutamate decarboxylase [K01580; EC 4.1.1.15]
SCAB_81041: putative ABC transport system, substrate-binding protein [K02055]
SCAB_75441: putative secreted substrate-binding protein (transport system associated) [K02055]
SCAB_75461: putative ABC transporter integral membrane subunit [K02053]
SCAB_81071: putative transport system, permease protein [K02053]
SCAB_81061: putative ABC transporter, permease protein [K02053]
SCAB_75451: putative ABC trasnporter integral membrane subunit [K02054]
SCAB_75471: probable ABC transporter ATP-binding subunit [K02052]
SCAB_81051: probable ATP-binding component of ABC transporter [K02052]
SCAB_68931: putative secreted binding protein [K01999]
SCAB_80501: putative lipoprotein [K01999]
SCAB_51481: putative lipoprotein [K01999]
SCAB_68921: putative ABC transporter integral membrane subunit [K01997]
SCAB_80491: putative branched-chain amino acid transport system, permease protein [K01997]
SCAB_68911: putative ABC transporter integral membrane subunit [K01998]
SCAB_68901: putative ABC transporter ATP-binding subunit [K01995]
SCAB_80481: putative ABC transport protein, ATP-binding component [K01995]
SCAB_68891: putative ABC transporter ATP-binding subunit [K01996]
SCAB_72041: putative ABC-transporter ATP-binding subunit [K01996]
SCAB_80471: putative branched-chain amino acid transport ATP-binding protein [K01996]
SCAB_70551: putative secreted pectate lyase [K01728; EC 4.2.2.2]
SCAB_70521: putative secreted bifunctional pectate lyase/pectinesterase [K01728; EC 4.2.2.2]
SCAB_44901: putative secreted pectate lyase [K01728; EC 4.2.2.2]
SCAB_82421: putative secreted pectate lyase [K01728; EC 4.2.2.2]
SCAB_27931: putative neutral zinc metalloprotease [K20273]
SCAB_87901: putative metalloproteinase (putative secreted protein) [K20273]
fadD1 (SCAB_22801): putative AMP-binding synthetase [K01897; EC 6.2.1.3]
SCAB_61471: putative long-chain fatty-acid CoA ligase [K01897; EC 6.2.1.3]
SCAB_67501: putative long chain fatty acid-coA ligase [K01897; EC 6.2.1.3]
SCAB_16941: putative long chain fatty acid-CoA ligase [K01897; EC 6.2.1.3]
fadD4 (SCAB_84841): PROBABLE FATTY-ACID-CoA LIGASE FADD4 (FATTY-ACID-CoA SYNTHETASE) (FATTY-ACID-CoA SYNTHASE) [K01897; EC 6.2.1.3]
SCAB_7961: putative long-chain-fatty-acid-CoA ligase. [K01897; EC 6.2.1.3]
SCAB_38281: putative long-chain-fatty acid CoA ligase [K01897; EC 6.2.1.3]
SCAB_58981: putative long-chain fatty acid ligase [K01897; EC 6.2.1.3]
SCAB_79671: putative coA ligase [K01897; EC 6.2.1.3]
SCAB_41311: putative cyclic-nucleotide-binding protein [K10914]
SCAB_82021: putative secreted glycosylhydrolase [K01218; EC 3.2.1.78]
SCAB_16551: putative mannosidase [K01218; EC 3.2.1.78]
SCAB_78881: putative secreted glycosylhydrolase [K01218; EC 3.2.1.78]
SCAB_15891: GTP cyclohydrolase II [K01497; EC 3.5.4.25]
SCAB_49001: putative GTP cyclohydrolase protein [K01497; EC 3.5.4.25]
SCAB_12151: putative transport system peptide-binding protein [K15580]
SCAB_31431: putative transport system peptide-binding protein [K15580]
SCAB_31421: putative transport system integral membrane protein [K15581]
SCAB_31411: putative transport system substrate-binding protein [K15582]
SCAB_31401: putative oligopeptide ABC transporter [K15583]
SCAB_31391: putative oligopeptide ABC transporter [K10823]
SCAB_6821: putative substrate-binding transport lipoprotein [K02035]
SCAB_8741: putative solute-binding lipoprotein [K02035]
SCAB_3791: putative oligopeptide ABC transporter, substrate-binding lipoprotein [K02035]
SCAB_5261: putative secreted solute-binding protein [K02035]
bldKB (SCAB_31531): putative BldKB-like transport system extracellular solute-binding protein [K02035]
SCAB_76561: putative solute binding transport lipoprotein [K02035]
SCAB_81901: putative secreted solute-binding protein [K02035]
SCAB_86531: putative ABC transport protein, solute binding component [K02035]
SCAB_27411: putative secreted oligopeptide-binding transport system protein [K02035]
SCAB_73351: putative oligopeptide-binding lipoprotein [K02035]
SCAB_73361: putative substrate-binding lipoprotein [K02035]
SCAB_31461: putative transport system extracellular solute-binding protein [K02035]
SCAB_31571: putative extracellular solute-binding protein [K02035]
SCAB_14171: putative ABC transporter secreted binding protein [K02035]
SCAB_35501: putative oligopeptide binding protein [K02035]
SCAB_5251: putative metal transport integral membrane protein [K02033]
SCAB_14181: putative oligopeptide transport system permease protein [K02033]
SCAB_31471: putative binding-protein-dependent transporter [K02033]
bldKC (SCAB_31521): putative BldKC-like oligopeptide ABC transporter subunit [K02033]
SCAB_81891: putative oligopeptide ABC transporter integral membrane protein [K02033]
SCAB_86521: ABC-transport protein, inner membrane component [K02033]
SCAB_27401: putative binding-protein-dependent oligopeptide transporter [K02033]
SCAB_3771: putative ABC transporter integral membrane protein [K02033]
SCAB_6811: putative integral membrane transport protein [K02033]
SCAB_8731: putative transport system permease protein [K02033]
SCAB_5241: putative transport system integral membrane protein [K02034]
bldKA (SCAB_31541): putative BldKA-like ABC transport system integral membrane protein [K02034]
SCAB_81881: putative transport system integral membrane protein [K02034]
SCAB_27421: oligopeptide transport integral membrane protein [K02034]
SCAB_31451: dipeptide binding-protein-dependent transport system [K02034]
SCAB_3761: putative oligopeptide transport system (integral membrane and ATP-binding proteins) [K02031]
SCAB_86511: Putative oligopeptide transport system (integral membrane and ATP-binding proteins) [K02031]
SCAB_27391: putative oligopeptide ABC transporter component [K02031]
bldKD (SCAB_31511): BldKD putative oligopeptide ABC transporter subunit [K02031]
SCAB_5231: putative nucleotide-binding ABC transporter subunit [K02031]
SCAB_14201: putative oligopeptide ABC transporter, ATP-binding protein [K02031]
SCAB_81871: putative nucleotide-binding ABC transporter subunit [K02031]
SCAB_27381: putative oligopeptide ABC transporter [K02032]
SCAB_31501: putative peptide ABC transporter [K02032]
SCAB_57191: putative membrane-protein-insertion protein [K03217]
SCAB_45861: putative membrane protein [K03217]
SCAB_20151: putative exported protease [K14645; EC 3.4.21.-]
SCAB_6041: putative SecDF protein-export membrane protein [K12257]
secE (SCAB_37261): preprotein translocase SecE subunit [K03073]
secG (SCAB_69731): protein-export membrane protein [K03075]
secY (SCAB_36741): preprotein translocase SecY subunit [K03076]
SCAB_74901: putative secreted protein [K03210]
secA (SCAB_55371): preprotein translocase [K03070; EC 7.4.2.8]
ftsY (SCAB_26291): putative signal recognition particle receptor [K03110]
ffh (SCAB_26231): signal recognition particle protein [K03106; EC 3.6.5.4]
SCAB_13731: putative phospholipase C [K01114; EC 3.1.4.3]
SCAB_32031: putative Lantibiotic dehydratase [K20483; EC 3.13.2.4]
SCAB_32041: putative lanthionine synthetase C-like protein [K20484; EC 3.13.2.4]
